Pyrroloquinoline quinone biosynthesis in Ruegeria marina

Class: Cofactor biosynthesis. Proteins placed by automatic annotation (unreviewed entries).

Member: pyrroloquinoline-quinone synthase (EC 1.3.3.11). Genes: pqqC (SAMN04488239_105341, A0A1G6SPE6), pqqC (SAMN04488239_11337, A0A1G6ZQ39)
  6-(2-amino-2-carboxyethyl)-7,8-dioxo-1,2,3,4,7,8-hexahydroquinoline-2,4-dicarboxylate + 3 O2 = pyrroloquinoline quinone + 2 H2O2 + 2 H2O + H(+) [RHEA:10692]
Member: PqqA peptide cyclase (EC 1.21.98.4). Genes: pqqE (SAMN04488239_105339, A0A1G6SPE7), pqqE (SAMN04488239_11335, A0A1G6ZLT0)
  [PQQ precursor protein] + S-adenosyl-L-methionine = E-Y cross-linked-[PQQ precursor protein] + 5'-deoxyadenosine + L-methionine + H(+) [RHEA:56836]
Other members. Genes: pqqB (SAMN04488239_105342, A0A1G6SPJ7), SAMN04488239_105340 (A0A1G6SQ39), SAMN04488239_11336 (A0A1G6ZM18), pqqB (SAMN04488239_11338, A0A1G6ZMV7)
